Malonyl-CoA biosynthesis in Cedecea neteri

Class: Lipid metabolism. Proteins placed by automatic annotation (unreviewed entries).

Sub-pathway: malonyl-CoA from acetyl-CoA
Step 1 of 1: biotin carboxylase (EC 6.3.4.14). Genes: JT31_14505 (A0A089RH18)
  N(6)-biotinyl-L-lysyl-[protein] + hydrogencarbonate + ATP = N(6)-carboxybiotinyl-L-lysyl-[protein] + ADP + phosphate + H(+) [RHEA:13501]
Step 1 of 1: acetyl-CoA carboxytransferase (EC 2.1.3.15). Genes: accA (JT31_08375, A0A089Q067), accD (JT31_19285, A0A089Q1W6)
  N(6)-carboxybiotinyl-L-lysyl-[protein] + acetyl-CoA = N(6)-biotinyl-L-lysyl-[protein] + malonyl-CoA [RHEA:54728]
